Organism: Asparagus officinalis
Source: MapMan bin assignment (PLAZA 5.0)

Genes assigned to this bin (2):
- evm.TU.AsparagusV1_04.1629.V1.1
- evm.TU.AsparagusV1_10.385.V1.1

MapMan bin: Protein translocation > chloroplast > outer envelope insertion system > chaperone (AKR2)
Identifier: 23.1.1.1
Parent bin: Protein translocation > chloroplast > outer envelope insertion system
